Phosphatidylethanolamine biosynthesis in Acidiferrobacter thiooxydans

Class: Phospholipid metabolism. Proteins placed by automatic annotation (unreviewed entries).

Sub-pathway: phosphatidylethanolamine from CDP-diacylglycerol
Step 2 of 2: phosphatidylserine decarboxylase (EC 4.1.1.65). Genes: psd (C4900_03835, A0A368HM55)
  a 1,2-diacyl-sn-glycero-3-phospho-L-serine + H(+) = a 1,2-diacyl-sn-glycero-3-phosphoethanolamine + CO2 [RHEA:20828]
